thiosulfate disproportionation IV (rhodanese)

Organism: Spirodela polyrhiza
Source: SpirodelaCyc enzyme list, placed on PMN pathways by enzyme name (computationally predicted pathway/genome database)

Identifier: PWY-5350
Pathway class: Thiosulfate Disproportionation
Evidence in the reference record: experimental

Summary (from the reference record of this pathway):
Cyanide may be produced in plants during a number of biochemical processes including cyanogenic glucoside degradation and ethylene biosynthesis I (plants) (rev in ). Cyanide is quite toxic and plants need mechanisms to protect themselves from this compound. β-cyanoalanine synthases appear to play a primary role in cyanide detoxification in plants (shown in the cyanide degradation pathway), however, other mechansims, such as the thiosulfanate disproportionation depicted in this pathway, may also be part of the cyanide detoxification process. Although the majority of cyanide may be actively metabolised by plants, cyanide may also contribute to the regulation of several plant processes such as ethylene biosynthesis, nitrate assimiliation, and seed germination. Arabidopsis plants have been shown to have thiosulfate sulfurtransferase activity that increases during the 5th and 6th week of the plant growth period [PMID 17408957]. Several sulfurtransferase enzymes have been shown to accept thiosulfate as a substrate in vitro, including ST1 (3-mercaptopyruvate sulfurtransferase), ST2 (3-mercaptopyruvate sulfurtransferase), and ST16 (sulfurtransferase), however, based on their low activity with this substrate, these are not good candidates for participating in this pathway in vivo [PMID 12482606, 10951223]. However, STR18 shows a high degree of activity in vitro [PMID 12482606] and its expression levels are only detectable in 5 and 6 week-old plants, closely matching the rise in thiosulfate sulfurtransferase activity observed in mature plants [PMID 17408957].

Reactions in order:
1. thiosulfate + hydrogen cyanide => 2 H+ + sulfite + thiocyanate (EC 2.8.1.1; THIOSULFATE-SULFURTRANSFERASE-RXN; location: periplasm (sensu Gram-negative Bacteria), cytosol)
   enzyme: thiosulfate sulfurtransferase, encoded by SPIPO5G0036100, SPIPO13G0051100, SPIPO1G0066500, SPIPO1G0072700

Genes (4): SPIPO5G0036100, SPIPO13G0051100, SPIPO1G0066500, SPIPO1G0072700
